sjapgem S.japonica carotenoid curated: L-lysine biosynthesis I
Organism: Saccharina japonica
7 reactions and 14 genes.

reaction | equation | compartment | EC | gene rule | PMID
aspartate semialdehyde dehydrogenase | L-aspartate-semialdehyde + phosphate + NADP+ <=> L-aspartyl-4-phosphate + NADPH + H+ | cytosol | - | SJ08677 | -
aspartate kinase | L-aspartate + ATP <=> L-aspartyl-4-phosphate + ADP | cytosol | - | (SJ22223) or (SJ09366) or (SJ10093) or (SJ06433) | -
LL-2,6-Diaminoheptanedioate 2-epimerase | L,L-diaminopimelate <=> meso-diaminopimelate | cytosol | - | - | -
diaminopimelate decarboxylase | meso-diaminopimelate + H+ => L-lysine + CO2 | cytosol | - | (SJ21359) or (SJ09103) or (SJ00674) | -
4-hydroxy-tetrahydrodipicolinate synthase | pyruvate + L-aspartate-semialdehyde => (2S,4S)-4-hydroxy-2,3,4,5-tetrahydrodipicolinate + H2O + H+ | cytosol | - | (SJ18863) or (SJ21231) | -
4-hydroxy-tetrahydrodipicolinate reductase | (2S,4S)-4-hydroxy-2,3,4,5-tetrahydrodipicolinate + NAD(P)H + H+ => H2O + (S)-2,3,4,5-tetrahydrodipicolinate + NAD(P)+ | cytosol | - | SJ17695 | -
N-succinyldiaminopimelate aminotransferase | 2-oxoglutarate + N-succinyl-L,L-2,6-diaminopimelate <=> L-glutamate + N-succinyl-2-amino-6-ketopimelate | cytosol | - | (SJ07216) or (SJ08678) or (SJ18200) | -

Genes: SJ08677, SJ22223, SJ09366, SJ10093, SJ06433, SJ21359, SJ09103, SJ00674, SJ18863, SJ21231, SJ17695, SJ07216, SJ08678, SJ18200